One subsystem of 8010 (GEMsforTrophicLevels), a genome-scale metabolic model of Esox lucius: 518 reactions and 73 genes (part 1 of 3).

1. Transport into the Mitochondria (Carnitine)
   ocosatetraenoylcarnitine [cytosol] <=> ocosatetraenoylcarnitine [mitochondria]
   Genes: ENSELUG00000007774

2. Transport into the Mitochondria (Carnitine)
   eicosanoylcarnitine [cytosol] <=> eicosanoylcarnitine [mitochondria]
   Genes: ENSELUG00000007774

3. C160 Transport into the Mitochondria
   L-palmitoylcarnitine [cytosol] <=> L-palmitoylcarnitine [mitochondria]
   Genes: ENSELUG00000007774
   Evidence: PMID 14598172

4. C161 Transport into the Mitochondria, EC 2.3.1.21
   palmitoleoyl-carnitine [cytosol] <=> palmitoleoyl-carnitine [mitochondria]
   Genes: ENSELUG00000007774

5. C180 Transport into the Mitochondria
   stearoylcarnitine [cytosol] <=> stearoylcarnitine [mitochondria]
   Genes: ENSELUG00000007774
   Evidence: PMID 14598172

6. Arachidonic Acid Transport into the Mitochondria
   arachidonyl-carnitine [cytosol] <=> arachidonyl-carnitine [mitochondria]
   Genes: ENSELUG00000007774
   Evidence: PMID 14598172

7. C226 Transport into the Mitochondria
   docosahexaenoylcarnitine [cytosol] <=> docosahexaenoylcarnitine [mitochondria]
   Evidence: PMID 14598172

8. Transport into the Mitochondria (Carnitine)
   (7Z,10Z,13Z,16Z,19Z)-docosapentaenoylcarnitine [cytosol] <=> (7Z,10Z,13Z,16Z,19Z)-docosapentaenoylcarnitine [mitochondria]
   Genes: ENSELUG00000007774

9. Transport into the Mitochondria (Carnitine), EC 3.5.4.12
   (4Z,7Z,10Z,13Z,16Z)-docosapentaenoylcarnitine [cytosol] <=> (4Z,7Z,10Z,13Z,16Z)-docosapentaenoylcarnitine [mitochondria]
   Genes: ENSELUG00000007774

10. Transport into the Mitochondria (Carnitine)
   eicosatrienoylcarnitine [cytosol] <=> eicosatrienoylcarnitine [mitochondria]
   Genes: ENSELUG00000007774

11. Transport of 2, 6 Dimethylheptanoyl Carnitine, Mitochondrial, EC 2.5.1.1
   2,6-dimethylheptanoyl-carnitine [cytosol] <=> 2,6-dimethylheptanoyl-carnitine [mitochondria]

12. 4, 8 Dimethylnonanoyl Carnitine Transport, Mitochondrial, EC 2.3.1.21
   4,8-dimethylnonanoylcarnitine [cytosol] <=> 4,8-dimethylnonanoylcarnitine [mitochondria]
   Evidence: PMID 9299016, 9819701

13. Transport of 8Z,11Z,14Z,17Z-Eicosatetraenoylcarnitine, Mitochondrial
   (8Z,11Z,14Z,17Z)-eicosatetraenoylcarnitine [cytosol] <=> (8Z,11Z,14Z,17Z)-eicosatetraenoylcarnitine [mitochondria]
   Genes: ENSELUG00000007774

14. Fatty-Acyl-Acp Hydrolase, EC 3.1.2.14
   H2O + Cis-Tetradec-7-Enoyl-[Acyl-Carrier Protein] (N-C14:1) <=> (9E)-tetradecenoic acid + [ACP] + H+  (cytosol)
   Genes: olah
   Evidence: PMID 9159116

15. Fatty-Acyl-Acp Hydrolase, EC 3.1.2.14
   H2O + Cis-Hexadec-9-Enoyl-[Acyl-Carrier Protein] (N-C16:1) <=> [ACP] + H+ + palmitolate  (cytosol)
   Genes: olah
   Evidence: PMID 9159116

16. Fatty-Acyl-Acp Hydrolase, EC 3.1.2.14
   H2O + Octadecanoyl-ACP (N-C18:0ACP) <=> [ACP] + H+ + stearate  (cytosol)
   Genes: olah
   Evidence: PMID 9159116

17. Fatty-Acyl-Acp Hydrolase, EC 3.1.2.14
   H2O + Cis-Octadec-11-Enoyl-[Acyl-Carrier Protein] (N-C18:1) <=> [ACP] + H+ + oleate  (cytosol)
   Genes: olah
   Evidence: PMID 9159116

18. Fatty-Acyl-Acp Hydrolase, EC 3.1.2.14
   H2O + Linoleic Acid ACP (All Cis) <=> [ACP] + H+ + linoleate  (cytosol)
   Evidence: PMID 9159116

19. Fatty-Acyl-Acp Hydrolase, EC 3.1.2.14
   H2O + Linoelaidic Acid ACP (All Trans) <=> (6Z,9Z)-octadecadienoic acid + [ACP] + H+  (cytosol)
   Evidence: PMID 9159116

20. Fatty-Acyl-Acp Hydrolase, EC 3.1.2.14
   H2O + Octadecynoyl-ACP (N-C18:2ACP) <=> [ACP] + H+ + Octadecadienoate (N-C18:2)  (cytosol)
   Genes: olah
   Evidence: PMID 9159116

21. Long-Chain-Fatty-Acid---Coa Ligase, EC 6.2.1.3
   ATP + CoA + palmitolate => AMP + PPi + (2E)-hexadecenoyl-CoA  (cytosol)
   Genes: acsl1a or acsl4a or acsl5 or acsl3b or acsl4b or LOC105026746 or acsbg2
   Evidence: PMID 8584017

22. Carnitine O-Palmitoyltransferase, EC 2.3.1.21
   L-carnitine + (2E)-hexadecenoyl-CoA <=> CoA + hexadecenoylcarnitine(9)  (cytosol)
   Genes: LOC105030617 or cpt1aa or cpt1a2b or cpt1b or cpt1ab

23. C161 Transport into the Mitochondria, EC 2.3.1.21
   hexadecenoylcarnitine(9) [cytosol] <=> hexadecenoylcarnitine(9) [mitochondria]
   Genes: ENSELUG00000007774

24. C161 Transport into the Mitochondria, EC 2.3.1.21
   CoA + hexadecenoylcarnitine(9) <=> (2E)-hexadecenoyl-CoA + L-carnitine  (mitochondria)
   Genes: cpt2

25. Beta Oxidation Fatty Acid, EC 4.2.1.74
   (2E)-hexadecenoyl-CoA + 4 CoA + 3 FAD + 4 H2O + 4 NAD+ => 4 acetyl-CoA + 3 FADH2 + 4 H+ + 4 NADH + octanoyl-CoA  (mitochondria)
   Genes: acads or acadm

26. Acetyl Coenzyme A C-Acyltransferase, EC 2.3.1.16
   CoA + 3-Oxo-Cis-8-Tetradecenoyl Coenzyme A <=> acetyl-CoA + Cis-6-Dodecenoyl Coenzyme A  (mitochondria)
   Genes: hadhab or hadhb or acaa2
   Evidence: PMID 10407780, 7775433

27. Acyl Coenzyme A Oxidase, EC 1.3.3.6
   O2 + Cis-6-Dodecenoyl Coenzyme A => H2O2 + trans,cis-lauro-2,6-dienoyl-CoA  (mitochondria)
   Genes: acox1
   Evidence: PMID 11356164, 7775433

28. Beta Oxidation of Med/Long Chain Fatty Acid, EC 1.3.99.3
   3 CoA + 3 FAD + 3 H2O + 3 NAD+ + octanoyl-CoA => 4 acetyl-CoA + 3 FADH2 + 3 H+ + 3 NADH  (mitochondria)
   Genes: acads or acadm
   Evidence: PMID 2565344, 3035565

29. Trans-Oct-2-Enoyl Coenzyme A Reductase, EC 1.3.1.38
   NADP+ + octanoyl-CoA <=> (2E)-octenoyl-CoA + H+ + NADPH  (mitochondria)
   Genes: pecr or mecr
   Evidence: PMID 12654921

30. Acyl-CoA Oxidase, EC 1.3.3.6
   octanoyl-CoA + ubiquinone => (2E)-octenoyl-CoA + ubiquinol  (mitochondria)
   Genes: acox1 or acox3
   Evidence: PMID 17603022, 1774065, 3597357, 6240978, 7876265

31. Fatty Acid Beta Oxidation (C8->C6), Mitochondrial
   CoA + FAD + H2O + NAD+ + octanoyl-CoA => acetyl-CoA + FADH2 + H+ + hexanoyl-CoA + NADH  (mitochondria)
   Genes: acaa2 and echs1 and acadm and hadh
   Evidence: PMID 20195903, 20490924

32. Trans-Hex-2-Enoyl Coenzyme A Reductase, EC 1.3.1.38
   (2E)-hexenoyl-CoA + H+ + NADPH <=> hexanoyl-CoA + NADP+  (mitochondria)
   Genes: pecr or mecr
   Evidence: PMID 12654921

33. Acyl-CoA Oxidase, EC 1.3.3.6
   hexanoyl-CoA + ubiquinone => (2E)-hexenoyl-CoA + ubiquinol  (mitochondria)
   Genes: acox1 or acox3
   Evidence: PMID 17603022, 1774065, 3597357, 6240978, 7876265

34. Fatty Acid Beta Oxidation (C6:1->C4:0), Mitochondrial
   (2E)-hexenoyl-CoA + CoA + H2O + NAD+ => acetyl-CoA + butyryl-CoA + H+ + NADH  (mitochondria)
   Genes: acaa2 and echs1 and hadh
   Evidence: PMID 20195903, 20490924

35. Fatty Acid Beta Oxidation (C4->C2), Mitochondrial
   butyryl-CoA + CoA + FAD + H2O + NAD+ => 2 acetyl-CoA + FADH2 + H+ + NADH  (mitochondria)
   Genes: acads and acaa2 and echs1 and hadh
   Evidence: PMID 20195903, 20490924

36. Fatty Acid Beta Oxidation (C6->C4), Mitochondrial
   CoA + FAD + H2O + hexanoyl-CoA + NAD+ => acetyl-CoA + butyryl-CoA + FADH2 + H+ + NADH  (mitochondria)
   Genes: acaa2 and echs1 and acadm and hadh
   Evidence: PMID 20195903, 20490924

37. Acyl-Coenzyme A Hydrolase, Mitochondrial
   H2O + hexanoyl-CoA => CoA + H+ + Hexanoate (N-C6:0)  (mitochondria)

38. Trans-Hexadec-2-Enoyl Coenzyme A Reductase, EC 1.3.1.38
   NADP+ + palmitoyl-CoA <=> (2E)-hexadecenoyl-CoA + H+ + NADPH  (mitochondria)
   Genes: pecr or mecr
   Evidence: PMID 12654921

39. Transport of Octadecenoyl Coenzyme A into Mitochondrial Matrix, EC 2.3.1.21
   CoA + octadecenoylcarnitine(5) <=> L-carnitine + oleoyl-CoA  (mitochondria)
   Genes: cpt2
   Evidence: PMID 1528846, 1988962

40. Carnitine Transferase, EC 2.6.1.1
   (9E)-octadecenoylcarnitine + CoA <=> (2E)-octadecenoyl-CoA + L-carnitine  (mitochondria)
   Genes: cpt2

41. Beta Oxidation Fatty Acid, EC 4.2.1.74
   (2E)-octadecenoyl-CoA + 5 CoA + 4 FAD + 5 H2O + 5 NAD+ => 5 acetyl-CoA + 4 FADH2 + 5 H+ + 5 NADH + octanoyl-CoA  (mitochondria)
   Genes: acads or acadm

42. Carnitine Transferase
   CoA + hexacosanoylcarnitine <=> L-carnitine + hexacosanoyl-CoA  (mitochondria)
   Genes: cpt2

43. Transport into the Mitochondria (Carnitine)
   CoA + tetracosanoylcarnitine <=> L-carnitine + tetracosanoyl-CoA  (mitochondria)
   Genes: cpt2

44. Carnitine Transferase
   CoA + Alpha-Linolenyl Carnitine <=> L-carnitine + linolenoyl-CoA  (mitochondria)
   Genes: cpt2

45. Carnitine Transferase, EC 2.1.1.28
   CoA + (15Z)-tetracosenoylcarnitine <=> L-carnitine + (15Z)-tetracosenoyl-CoA  (mitochondria)
   Genes: cpt2

46. Carnitine Transferase
   CoA + (9Z,12Z,15Z,18Z,21Z)-tetracosapentaenoylcarnitine <=> L-carnitine + (9Z,12Z,15Z,18Z,21Z)-tetracosapentaenoyl-CoA  (mitochondria)
   Genes: cpt2

47. Carnitine Transferase
   CoA + (6Z,9Z,12Z,15Z,18Z)-tetracosapentaenoylcarnitine <=> L-carnitine + (6Z,9Z,12Z,15Z,18Z)-tetracosapentaenoyl-CoA  (mitochondria)
   Genes: cpt2

48. Carnitine Transferase, EC 3.6.1.15
   CoA + (9Z,12Z,15Z,18Z)-tetracosatetraenoylcarnitine <=> L-carnitine + (9Z,12Z,15Z,18Z)-tetracosatetraenoyl-CoA  (mitochondria)
   Genes: cpt2

49. Active Transport
   L-carnitine [mitochondria] + propanoyl-CoA [cytosol] <=> L-carnitine [cytosol] + propanoyl-CoA [mitochondria]
   Evidence: PMID 12133002, 4475632, 5810070

50. Transport of Octadecenoyl Coenzyme A into Mitochondrial Matrix, EC 2.3.1.21
   L-carnitine + oleoyl-CoA <=> CoA + octadecenoylcarnitine(5)  (cytosol)
   Genes: LOC105030617 or cpt1aa or cpt1a2b or cpt1b or cpt1ab
   Evidence: PMID 1988962

51. C181 Transport into the Mitochondria, EC 2.3.1.21
   octadecenoylcarnitine(5) [cytosol] <=> octadecenoylcarnitine(5) [mitochondria]
   Genes: ENSELUG00000007774
   Evidence: PMID 14598172

52. Carnitine Octadecenoyl Transferase
   CoA + octadecenoylcarnitine(5) <=> L-carnitine + oleoyl-CoA  (cytosol)
   Evidence: PMID 21749716

53. Carnitine O-Palmitoyltransferase, EC 2.3.1.21
   (2E)-octadecenoyl-CoA + L-carnitine <=> (9E)-octadecenoylcarnitine + CoA  (cytosol)
   Genes: LOC105030617 or cpt1aa or cpt1a2b or cpt1b or cpt1ab

54. Transport of (9E)-Octadecenoylcarnitine, Mitochondrial, EC 2.3.1.21
   (9E)-octadecenoylcarnitine [cytosol] <=> (9E)-octadecenoylcarnitine [mitochondria]
   Genes: ENSELUG00000007774

55. Carnitine O-Palmitoyltransferase, EC 2.3.1.21
   L-carnitine + linolenoyl-CoA <=> CoA + Alpha-Linolenyl Carnitine  (cytosol)
   Genes: LOC105030617 or cpt1aa or cpt1a2b or cpt1b or cpt1ab

56. Transport into the Mitochondria (Carnitine)
   Alpha-Linolenyl Carnitine [cytosol] <=> Alpha-Linolenyl Carnitine [mitochondria]
   Genes: ENSELUG00000007774

57. Production of Decanoylcarnitine
   decanoyl-CoA + L-carnitine <=> CoA + Decanoyl Carnitine  (cytosol)
   Genes: LOC105030617 or cpt1aa or cpt1a2b or cpt1b or cpt1ab
   Evidence: PMID 18767270, 18075239

58. Transport of Decanoyl Carnitine into Extra Cellular Space
   Decanoyl Carnitine [cytosol] => Decanoyl Carnitine [extracellular]

59. Production of Decenoylcarnitine
   L-carnitine + Decenoyl Coenzyme A <=> CoA + Decenoyl Carnitine  (cytosol)
   Genes: LOC105030617 or cpt1aa or cpt1a2b or cpt1b or cpt1ab
   Evidence: PMID 7551818

60. Transport of Decenoyl Carnitine into Extra Cellular Space
   Decenoyl Carnitine [cytosol] => Decenoyl Carnitine [extracellular]

61. Production of Decadienoylcarnitine
   L-carnitine + Decadienoyl Coenzyme A <=> CoA + Decadienoyl Carnitine  (cytosol)
   Genes: LOC105030617 or cpt1aa or cpt1a2b or cpt1b or cpt1ab
   Evidence: PMID 19578400

62. Transport of Decadienoyl Carnitine into the Extra Cellular Space
   Decadienoyl Carnitine [cytosol] => Decadienoyl Carnitine [extracellular]
   Evidence: PMID 21215187

63. Production of Sebacoylcarnitine
   L-carnitine + Sebacoyl Coenzyme A <=> CoA + Sebacoyl Carnitine  (cytosol)
   Genes: LOC105030617 or cpt1aa or cpt1a2b or cpt1b or cpt1ab
   Evidence: PMID 20173117

64. Transport of Sebacoyl Carnitine into Cytosol
   Sebacoyl Carnitine [peroxisome] <=> Sebacoyl Carnitine [cytosol]
   Genes: ENSELUG00000007774

65. Transport of Sebacoyl Carnitine into Extra Cellular Space
   Sebacoyl Carnitine [cytosol] => Sebacoyl Carnitine [extracellular]
   Evidence: PMID 6959231, 3119938

66. Production of 3-Ohdecanoylcarnitinec
   L-carnitine + (S)-hydroxydecanoyl-CoA <=> CoA + 3-Hydroxydecanoylcarnitine  (cytosol)
   Genes: LOC105030617 or cpt1aa or cpt1a2b or cpt1b or cpt1ab

67. Transport of 3-Hydroxydecanoyl Carnitine into Extra Cellular Space
   3-Hydroxydecanoylcarnitine [cytosol] => 3-Hydroxydecanoylcarnitine [extracellular]

68. Production of Dodecanoylcarnitine
   lauroyl-CoA + L-carnitine <=> CoA + Lauroyl Carnitine  (cytosol)
   Genes: LOC105030617 or cpt1aa or cpt1a2b or cpt1b or cpt1ab
   Evidence: PMID 12828998, 9498103, 3955080

69. Transport of Lauroyl Carnitine into Extra Cellular Space
   Lauroyl Carnitine [cytosol] => Lauroyl Carnitine [extracellular]
   Evidence: PMID 12828998, 9498103

70. Production of Dodecenoylcarnitine
   L-carnitine + (2E)-dodecenoyl-CoA <=> CoA + Dodecenoyl Carnitine  (cytosol)
   Genes: LOC105030617 or cpt1aa or cpt1a2b or cpt1b or cpt1ab
   Evidence: PMID 18678604

71. Transport of Dodecenoyl Carnitine into Extra Cellular Space
   Dodecenoyl Carnitine [cytosol] => Dodecenoyl Carnitine [extracellular]

72. Production of 3-Ohdodecanoylcarnitinec
   L-carnitine + (S)-3-hydroxydodecanoyl-CoA <=> CoA + 3-Hydroxydodecanoylcarnitine  (cytosol)
   Genes: LOC105030617 or cpt1aa or cpt1a2b or cpt1b or cpt1ab

73. Transport of 3-Hydroxydodecanoyl Carnitine into Extra Cellular Space
   3-Hydroxydodecanoylcarnitine [cytosol] => 3-Hydroxydodecanoylcarnitine [extracellular]

74. Production of Myristoylcarnitine
   L-carnitine + myristoyl-CoA <=> CoA + tetradecanoylcarnitine  (cytosol)
   Genes: LOC105030617 or cpt1aa or cpt1a2b or cpt1b or cpt1ab
   Evidence: PMID 19137688, 15653102, 12403251

75. Production of Tetradecenoylcarnitine
   L-carnitine + Tetradecenoyl Coenzyme A <=> CoA + Tetradecenoyl Carnitine  (cytosol)
   Genes: LOC105030617 or cpt1aa or cpt1a2b or cpt1b or cpt1ab
   Evidence: PMID 19327992, 18670371, 15466478, 11433098

76. Transport of Tetradecenoyl Carnitine into Extra Cellular Space
   Tetradecenoyl Carnitine [cytosol] => Tetradecenoyl Carnitine [extracellular]

77. Production of 3-Hydroxytetradecenoyl Carnitine
   L-carnitine + 3-Hydroxy Tetradecenoyl-7 Coenzyme A <=> CoA + 3-Hydroxy Tetradecenoyl-7-Carnitine  (cytosol)
   Genes: LOC105030617 or cpt1aa or cpt1a2b or cpt1b or cpt1ab
   Evidence: PMID 21281499

78. Excretion of 3-Hydroxy Tetradecenoyl-7-Carnitine
   3-Hydroxy Tetradecenoyl-7-Carnitine [cytosol] => 3-Hydroxy Tetradecenoyl-7-Carnitine [extracellular]
   Evidence: PMID 21281499

79. Production of Tetradecadienoylcarnitine
   L-carnitine + Tetradecadienoyl Coenzyme A <=> CoA + Tetradecadienoyl Carnitine  (cytosol)
   Genes: LOC105030617 or cpt1aa or cpt1a2b or cpt1b or cpt1ab
   Evidence: PMID 11433098

80. Transport of Tetradecadienoyl Carnitine into Extra Cellular Space
   Tetradecadienoyl Carnitine [cytosol] => Tetradecadienoyl Carnitine [extracellular]

81. Production of 3-Hydroxytetradeca Dienoyl Carnitine
   L-carnitine + 3-Hydroxy Trans5,8Tetradecadienoyl Coenzyme A <=> CoA + 3-Hydroxy Trans5,8Tetradecadienoyl Carnitine  (cytosol)
   Genes: LOC105030617 or cpt1aa or cpt1a2b or cpt1b or cpt1ab
   Evidence: PMID 21281499

82. Excretion of 3-Hydroxy Trans5,8Tetradecadienoyl Carnitine
   3-Hydroxy Trans5,8Tetradecadienoyl Carnitine [cytosol] => 3-Hydroxy Trans5,8Tetradecadienoyl Carnitine [extracellular]
   Evidence: PMID 21281499

83. Production of 3-Hydroxytetradecanoylcarnitine
   L-carnitine + (S)-3-hydroxytetradecanoyl-CoA <=> CoA + 3-Hydroxy-Tetradecanoyl Carnitine  (cytosol)
   Genes: LOC105030617 or cpt1aa or cpt1a2b or cpt1b or cpt1ab

84. Transport of 3-Hydroxy-Tetradecanoyl Carnitine into Extra Cellular Space
   3-Hydroxy-Tetradecanoyl Carnitine [cytosol] => 3-Hydroxy-Tetradecanoyl Carnitine [extracellular]
   Evidence: PMID 20583174

85. Production of 3-Hydroxyhexadecenoylcarnitine
   L-carnitine + 3-Hydroxyhexadecenoyl Coenzyme A <=> CoA + 3-Hydroxyhexadecenoylcarnitine  (cytosol)
   Genes: LOC105030617 or cpt1aa or cpt1a2b or cpt1b or cpt1ab

86. Transport of 3-Hydroxyhexadecenoyl Carnitine into Extra Cellular Space
   3-Hydroxyhexadecenoylcarnitine [cytosol] => 3-Hydroxyhexadecenoylcarnitine [extracellular]

87. Production of 3-Hydroxy Hexadecadienoyl Carnitine
   L-carnitine + 3-Hydroxy Trans7,10-Hexadecadienoyl Coenzyme A <=> CoA + 3-Hydroxy Trans7,10-Hexadecadienoyl Carnitine  (cytosol)
   Genes: LOC105030617 or cpt1aa or cpt1a2b or cpt1b or cpt1ab
   Evidence: PMID 21281499

88. Excretion of 3-Hydroxy Trans7,10-Hexadecadienoyl Carnitine
   3-Hydroxy Trans7,10-Hexadecadienoyl Carnitine [cytosol] => 3-Hydroxy Trans7,10-Hexadecadienoyl Carnitine [extracellular]
   Evidence: PMID 21281499

89. Production of Hexadecanedioylcarnitine
   L-carnitine + Hexadecanedioyl Coenzyme A <=> CoA + Hexadecanedioic Acid Mono-L-Carnitine Ester  (cytosol)
   Genes: LOC105030617 or cpt1aa or cpt1a2b or cpt1b or cpt1ab
   Evidence: PMID 20173117

90. Transport of Hexadecanedioic Acid Mono-L-Carnitine Ester into Extra Cellular Space
   Hexadecanedioic Acid Mono-L-Carnitine Ester [cytosol] => Hexadecanedioic Acid Mono-L-Carnitine Ester [extracellular]

91. Production of 3-Hydroxyhexadecanoylcarnitinec
   L-carnitine + 3-Hydroxyhexadecanoyl Coenzyme A <=> CoA + 3-Hydroxyhexadecanoylcarnitine  (cytosol)
   Genes: LOC105030617 or cpt1aa or cpt1a2b or cpt1b or cpt1ab

92. Transport of 3-Hydroxyhexadecanoyl Carnitine into Extra Cellular Space
   3-Hydroxyhexadecanoylcarnitine [cytosol] => 3-Hydroxyhexadecanoylcarnitine [extracellular]

93. Production of 3-Hydroxyoctadecenoylcarnitinec
   L-carnitine + 3-Hydroxyoctadecenoyl Coenzyme A <=> CoA + 3-Hydroxy-Octadecenoyl Carnitine  (cytosol)
   Genes: LOC105030617 or cpt1aa or cpt1a2b or cpt1b or cpt1ab

94. Transport of 3-Hydroxy-Octadecenoyl Carnitine into Extra Cellular Space
   3-Hydroxy-Octadecenoyl Carnitine [cytosol] => 3-Hydroxy-Octadecenoyl Carnitine [extracellular]

95. Production of 3-Hydroxyoctadecadienoylcarnitine
   L-carnitine + 3-Hydroxyoctadecadienoyl Coenzyme A <=> CoA + 3-Hydroxyoctadecadienoylcarnitine  (cytosol)
   Genes: LOC105030617 or cpt1aa or cpt1a2b or cpt1b or cpt1ab

96. Transport of 3-Hydroxyoctadecadienoyl Carnitine into Extra Cellular Space
   3-Hydroxyoctadecadienoylcarnitine [cytosol] => 3-Hydroxyoctadecadienoylcarnitine [extracellular]

97. Production of 3-Hydroxyoctadecanoylcarnitine
   L-carnitine + (S)-3-Hydroxyoctadecanoyl Coenzyme A <=> CoA + 3-Hydroxyoctadecanoyl Carnitine  (cytosol)
   Genes: LOC105030617 or cpt1aa or cpt1a2b or cpt1b or cpt1ab
   Evidence: PMID 7977144

98. Transport of 3-Hydroxyoctadecanoyl Carnitine into Extra Cellular Space
   3-Hydroxyoctadecanoyl Carnitine [cytosol] => 3-Hydroxyoctadecanoyl Carnitine [extracellular]

99. Production of 3-Hydroxybytyryl Carnitinec
   L-carnitine + (R)-3-hydroxybutanoyl-CoA <=> CoA + 3-Hydroxy Butyryl Carnitine  (cytosol)
   Genes: LOC105030617 or cpt1aa or cpt1a2b or cpt1b or cpt1ab
   Evidence: PMID 17442642

100. Transport of 3-Hydroxy Butyryl Carnitine into Extra Cellular Space
   3-Hydroxy Butyryl Carnitine [cytosol] => 3-Hydroxy Butyryl Carnitine [extracellular]
   Evidence: PMID 20157782, 11489939

101. Production of Isovalerylcarnitine
   L-carnitine + isovaleryl-CoA <=> CoA + Isovaleryl Carnitine  (cytosol)
   Genes: LOC105030617 or cpt1aa or cpt1a2b or cpt1b or cpt1ab
   Evidence: PMID 20807522, 20591710

102. Transport of Isovaleryl Carnitine into the Extra Cellular Space
   Isovaleryl Carnitine [cytosol] => Isovaleryl Carnitine [extracellular]

103. Production of Tiglylcarnitine
   L-carnitine + tiglyl-CoA <=> CoA + Tiglyl Carnitine  (cytosol)
   Genes: LOC105030617 or cpt1aa or cpt1a2b or cpt1b or cpt1ab
   Evidence: PMID 8930414, 14518824

104. Transport of Tiglyl Carnitine into the Extra Cellular Fluid
   Tiglyl Carnitine [cytosol] => Tiglyl Carnitine [extracellular]
   Evidence: PMID 20157782

105. Production of Hexanoylcarnitine
   hexanoyl-CoA + L-carnitine <=> CoA + Hexanoyl Carnitine  (cytosol)
   Genes: LOC105030617 or cpt1aa or cpt1a2b or cpt1b or cpt1ab
   Evidence: PMID 8214594, 8496747, 8491807

106. Transport of Hexanoyl Carnitine into the Extra Cellular Fluid
   Hexanoyl Carnitine [cytosol] => Hexanoyl Carnitine [extracellular]

107. Production of Adipoylcarnitine
   L-carnitine + Adipoyl Coenzyme A <=> CoA + Adipoyl Carnitine  (cytosol)
   Genes: LOC105030617 or cpt1aa or cpt1a2b or cpt1b or cpt1ab

108. Transport of Adipoyl Carnitine into Cytosol
   Adipoyl Carnitine [peroxisome] <=> Adipoyl Carnitine [cytosol]
   Genes: ENSELUG00000007774

109. Transport of Adipoyl Carnitine into the Extra Cellular Fluid
   Adipoyl Carnitine [cytosol] => Adipoyl Carnitine [extracellular]

110. Production of Ocetenoylcarnitine
   L-carnitine + Octenoyl Coenzyme A <=> CoA + Octenoyl Carnitine  (cytosol)
   Genes: LOC105030617 or cpt1aa or cpt1a2b or cpt1b or cpt1ab

111. Transport of Octenoyl Carnitine into the Extra Cellular Space
   Octenoyl Carnitine [cytosol] => Octenoyl Carnitine [extracellular]

112. Production of Suberylcarnitine
   L-carnitine + Suberyl Coenzyme A <=> CoA + Suberyl Carnitine  (cytosol)
   Genes: LOC105030617 or cpt1aa or cpt1a2b or cpt1b or cpt1ab

113. Transport of Suberyl Carnitine into the Extra Cellular Space
   Suberyl Carnitine [cytosol] => Suberyl Carnitine [extracellular]
   Evidence: PMID 6959231

114. Transport of Suberyl Carnitine into Cytosol
   Suberyl Carnitine [peroxisome] <=> Suberyl Carnitine [cytosol]
   Genes: ENSELUG00000007774

115. Formation of Dodecanedioyl Carnitine
   L-carnitine + Dodecanedioyl Coenzyme A <=> CoA + Dodecanedioyl Carnitine  (cytosol)
   Genes: LOC105030617 or cpt1aa or cpt1a2b or cpt1b or cpt1ab

116. Excretion of Dodecanedioyl Carnitine
   Dodecanedioyl Carnitine [cytosol] => Dodecanedioyl Carnitine [extracellular]

117. Transport of Dodecanedioyl Carnitine into Cytosol
   Dodecanedioyl Carnitine [peroxisome] <=> Dodecanedioyl Carnitine [cytosol]
   Genes: ENSELUG00000007774

118. Malonylcoa->Malonylcarnitine
   L-carnitine + malonyl-CoA <=> CoA + Malonyl Carnitine  (cytosol)
   Genes: LOC105030617 or cpt1aa or cpt1a2b or cpt1b or cpt1ab
   Evidence: PMID 12651823, 18192268

119. Transport of Malonyl Carnitine into Extra Cellular Space
   Malonyl Carnitine [cytosol] => Malonyl Carnitine [extracellular]

120. Succ->C4Dcc
   L-carnitine + succinyl-CoA <=> CoA + Succinyl Carnitine  (cytosol)
   Genes: LOC105030617 or cpt1aa or cpt1a2b or cpt1b or cpt1ab
   Evidence: PMID 15060085

121. Transport of Succinyl Carnitine into Cytosol
   Succinyl Carnitine [peroxisome] <=> Succinyl Carnitine [cytosol]
   Genes: ENSELUG00000007774

122. Transport of Succinyl Carnitine into the Extra Cellular Space
   Succinyl Carnitine [cytosol] => Succinyl Carnitine [extracellular]

123. Production of Glutaryl Carnitine
   H+ + L-carnitine + glutaryl-CoA <=> CoA + Glutaryl Carnitine  (cytosol)
   Genes: LOC105030617 or cpt1aa or cpt1a2b or cpt1b or cpt1ab
   Evidence: PMID 16602100

124. Transport of Glutaryl Carnitine into the Extra Cellular Fluid
   Glutaryl Carnitine [cytosol] => Glutaryl Carnitine [extracellular]

125. (3-Hydroxyisovalerylcoa->3-Hydroxyisovalerylcarnitine)
   L-carnitine + 3-Hydroxyisovaleryl Coenzyme A <=> CoA + 3-Hydroxy-Isovaleryl Carnitine  (cytosol)
   Genes: LOC105030617 or cpt1aa or cpt1a2b or cpt1b or cpt1ab

126. Transport of 3-Hydroxy-Isovaleryl Carnitine into Extra Cellular Space
   3-Hydroxy-Isovaleryl Carnitine [cytosol] => 3-Hydroxy-Isovaleryl Carnitine [extracellular]

127. Transport of 11-Octadecenoyl Carnitine into the Mitochondrial Matrix
   L-carnitine + 11-Octadecenoyl Coenzyme A <=> CoA + 11-Octadecenoyl Carnitine  (cytosol)
   Genes: LOC105030617 or cpt1aa or cpt1a2b or cpt1b or cpt1ab

128. Transport of 11-Octadecenoyl Carnitine into the Mitochondrial Matrix
   11-Octadecenoyl Carnitine [cytosol] <=> 11-Octadecenoyl Carnitine [mitochondria]
   Genes: ENSELUG00000007774

129. Transport of 11-Octadecenoyl Carnitine into the Mitochondrial Matrix
   CoA + 11-Octadecenoyl Carnitine <=> L-carnitine + 11-Octadecenoyl Coenzyme A  (mitochondria)
   Genes: cpt2

130. Transport of Octadecenoyl Coenzyme A into Mitochondrial Matrix
   CoA + Octadecenoyl Carnitine (Hypothetical, Position Of Double Bond Unknown) <=> L-carnitine + Octadecenoyl Coenzyme A  (mitochondria)
   Genes: cpt2

131. Fatty Acid Beta Oxidation (C18:1->C18:1Oh), Mitochondrial
   FAD + H2O + Octadecenoyl Coenzyme A => FADH2 + 3-Hydroxyoctadecenoyl Coenzyme A  (mitochondria)
   Genes: hadhab and acadvl
   Evidence: PMID 9510849

132. Transport of 3-Hydroxyoctadecenoylcoa from Mitochondria into the Cytosol
   3-Hydroxyoctadecenoyl Coenzyme A [mitochondria] <=> 3-Hydroxyoctadecenoyl Coenzyme A [cytosol]
   Genes: dbi
   Evidence: PMID 20511713, 11859412, 16908521, 8001684

133. Beta Oxidation Fatty Acid, EC 4.2.1.74
   5 CoA + 4 FAD + 5 H2O + 5 NAD+ + 11-Octadecenoyl Coenzyme A => 5 acetyl-CoA + 4 FADH2 + 5 H+ + 5 NADH + octanoyl-CoA  (mitochondria)
   Genes: acads or acadm

134. Fatty Acid Beta Oxidation (C18:1->C16:1), Mitochondrial
   CoA + FAD + H2O + NAD+ + 11-Octadecenoyl Coenzyme A => acetyl-CoA + FADH2 + H+ + NADH + palmitoleoyl-CoA  (mitochondria)
   Genes: hadhab and acadvl and hadhb
   Evidence: PMID 20195903, 20490924

135. Beta Oxidation Fatty Acid, EC 4.2.1.74
   4 CoA + 3 FAD + 4 H2O + 4 NAD+ + palmitoleoyl-CoA => 4 acetyl-CoA + 3 FADH2 + 4 H+ + 4 NADH + octanoyl-CoA  (mitochondria)
   Genes: acads or acadm

136. Fatty Acid Beta Oxidation (C16:1->C14:1), Mitochondrial
   CoA + FAD + H2O + NAD+ + palmitoleoyl-CoA => acetyl-CoA + FADH2 + H+ + NADH + 7-Tetradecenoyl Coenzyme A  (mitochondria)
   Genes: hadhab and acadvl and hadhb
   Evidence: PMID 20195903, 20490924

137. Fatty Acid Beta Oxidation (C14:1->C12:1), Mitochondrial
   CoA + FAD + H2O + NAD+ + 7-Tetradecenoyl Coenzyme A => acetyl-CoA + FADH2 + H+ + NADH + 5-Dodecenoyl Coenzyme A  (mitochondria)
   Genes: hadhab and acadvl and hadhb
   Evidence: PMID 20195903, 20490924

138. Fatty Acid Beta Oxidation (C12:1->C10:1), Mitochondrial
   CoA + FAD + H2O + NAD+ + 5-Dodecenoyl Coenzyme A => acetyl-CoA + FADH2 + H+ + NADH + trans-3-decenoyl-CoA  (mitochondria)
   Genes: acaa2 and echs1 and acadm and hadh
   Evidence: PMID 20195903, 20490924

139. Fatty Acid Beta Oxidation (C14:1->C14:1Oh), Mitochondrial
   FAD + H2O + 7-Tetradecenoyl Coenzyme A => FADH2 + 3-Hydroxy Tetradecenoyl-7 Coenzyme A  (mitochondria)
   Genes: hadhab and acadvl
   Evidence: PMID 21281499

140. Transport of 3-Hydroxytetradecenoyl Coenzyme A from Mitochondria into Cytosol
   3-Hydroxy Tetradecenoyl-7 Coenzyme A [mitochondria] <=> 3-Hydroxy Tetradecenoyl-7 Coenzyme A [cytosol]
   Genes: dbi
   Evidence: PMID 20511713, 11859412, 16908521, 8001684

141. Production of 3-Hydroxyhexadecenoylcoa
   FAD + H2O + palmitoleoyl-CoA => FADH2 + 3-Hydroxyhexadecenoyl Coenzyme A  (mitochondria)
   Genes: hadhab and acadvl
   Evidence: PMID 9510849

142. Transport of 3-Hydroxyhexadecenoylcoa from Mitochondria into the Cytosol
   3-Hydroxyhexadecenoyl Coenzyme A [mitochondria] <=> 3-Hydroxyhexadecenoyl Coenzyme A [cytosol]
   Genes: dbi
   Evidence: PMID 20511713, 11859412, 16908521, 8001684

143. Transport of Octadecenoyl Coenzyme A into Mitochondrial Matrix
   L-carnitine + Octadecenoyl Coenzyme A <=> CoA + Octadecenoyl Carnitine (Hypothetical, Position Of Double Bond Unknown)  (cytosol)
   Genes: LOC105030617 or cpt1aa or cpt1a2b or cpt1b or cpt1ab

144. Transport of Octadecenoyl Coenzyme A into Mitochondrial Matrix
   Octadecenoyl Carnitine (Hypothetical, Position Of Double Bond Unknown) [cytosol] <=> Octadecenoyl Carnitine (Hypothetical, Position Of Double Bond Unknown) [mitochondria]
   Genes: ENSELUG00000007774

145. Beta Oxidation of Fatty Acid, EC 4.2.1.74
   5 CoA + 2 FAD + 5 H2O + linolenoyl-CoA + 5 NAD+ => 5 acetyl-CoA + 2 FADH2 + 5 H+ + 5 NADH + octanoyl-CoA  (mitochondria)
   Genes: acads or acadm

146. Fatty Acid Beta Oxidation (C18:3->C16:3), Mitochondrial
   CoA + FAD + H2O + linolenoyl-CoA + NAD+ => acetyl-CoA + FADH2 + H+ + NADH + 7,10,13-Hexadecatrienoyl Coenzyme A  (mitochondria)
   Genes: hadhab and acadvl and hadhb
   Evidence: PMID 20195903, 20490924

147. Fatty Acid Beta Oxidation (C16:3->C14:3), Mitochondrial
   CoA + FAD + H2O + NAD+ + 7,10,13-Hexadecatrienoyl Coenzyme A => acetyl-CoA + FADH2 + H+ + NADH + 5,8,11-Tetradecatrienoyl Coenzyme A  (mitochondria)
   Genes: hadhab and acadvl and hadhb
   Evidence: PMID 20195903, 20490924

148. Fatty Acid Beta Oxidation (C14:3->C12:3), Mitochondrial
   CoA + FAD + H2O + NAD+ + 5,8,11-Tetradecatrienoyl Coenzyme A => acetyl-CoA + FADH2 + H+ + NADH + 3,6,9-Dodecatrienoyl Coenzyme A  (mitochondria)
   Genes: hadhab and acadvl and hadhb
   Evidence: PMID 20195903, 20490924

149. Isomerization (C12:3), Mitochondrial
   3,6,9-Dodecatrienoyl Coenzyme A => 2,6,9-Dodecatrienoyl Coenzyme A  (mitochondria)
   Genes: eci1

150. Fatty Acid Beta Oxidation (C12:3->C10:2), Mitochondrial
   CoA + H2O + NAD+ + 2,6,9-Dodecatrienoyl Coenzyme A => acetyl-CoA + H+ + NADH + 4,7-Decadienoyl Coenzyme A  (mitochondria)
   Genes: acaa2 and echs1 and hadh
   Evidence: PMID 20195903, 20490924

151. Fatty Acid Beta Oxidation (C10:2->C10:3), Mitochondrial
   FAD + 4,7-Decadienoyl Coenzyme A => FADH2 + 2,4,7-Decatrienoyl Coenzyme A  (mitochondria)
   Genes: acadm
   Evidence: PMID 15337167

152. Fatty Acid Beta Oxidation (C10:3->C10:2), Mitochondrial
   H+ + NADPH + 2,4,7-Decatrienoyl Coenzyme A => NADP+ + 3,7-Decadienoyl Coenzyme A  (mitochondria)
   Genes: decr1
   Evidence: PMID 7818482

153. Isomerization (C10:2), Mitochondrial
   3,7-Decadienoyl Coenzyme A => 2,7-Decadienoyl Coenzyme A  (mitochondria)
   Genes: eci1

154. Fatty Acid Beta Oxidation (C10:2->C8:1), Mitochondrial
   CoA + H2O + NAD+ + 2,7-Decadienoyl Coenzyme A => acetyl-CoA + H+ + NADH + 5-Octenoyl Coenzyme A  (mitochondria)
   Genes: acaa2 and echs1 and hadh
   Evidence: PMID 20195903, 20490924

155. Fatty Acid Beta Oxidation (C8:1->C6:1), Mitochondrial
   CoA + FAD + H2O + NAD+ + 5-Octenoyl Coenzyme A => acetyl-CoA + FADH2 + H+ + NADH + 3-Hexenoyl Coenzyme A  (mitochondria)
   Genes: acaa2 and echs1 and acadm and hadh
   Evidence: PMID 20195903, 20490924

156. Isomerization (C6:1), Mitochondrial
   3-Hexenoyl Coenzyme A => (2E)-hexenoyl-CoA  (mitochondria)
   Genes: eci1

157. Hydrolysis of 7, 10, 13-Hexadecatrienoylcoa to 7, 10, 13-Hexadecatrienoic Acid, EC 3.1.2.2
   H2O + 7,10,13-Hexadecatrienoyl Coenzyme A => CoA + H+ + (Z,Z,Z)-7,10,13-Hexadecatrienoic Acid  (mitochondria)
   Genes: acot7 or ENSELUG00000016423 or LOC109614640 or acot20 or acot8
   Evidence: PMID 11755680

158. Beta Oxidation Fatty Acid, EC 4.2.1.74
   5 CoA + 4 FAD + 5 H2O + 5 NAD+ + oleoyl-CoA => 5 acetyl-CoA + 4 FADH2 + 5 H+ + 5 NADH + octanoyl-CoA  (mitochondria)
   Genes: acads or acadm

159. Fatty-Acid- Coenzyme A Ligase, EC 6.2.1.3
   ATP + CoA + elaidate <=> (2E)-octadecenoyl-CoA + AMP + PPi  (cytosol)
   Genes: acsl1a or LOC105026746
   Evidence: PMID 15292367

160. Fatty-Acid- Coenzyme A Ligase (Butanoate), Mitochondrial, EC 6.2.1.2
   ATP + CoA + butyrate => AMP + butyryl-CoA + PPi  (mitochondria)
   Genes: acss2l or LOC105018046
   Evidence: PMID 11470804, 3297476

161. Beta Oxidation of Long Chain Fatty Acid, EC 1.3.99.3
   CoA + H2O + NAD+ + 4,8-Dimethylnonanoyl Coenzyme A => acetyl-CoA + 3 H+ + NADH + 2,6-Dimethylheptanoyl Coenzyme A  (mitochondria)
   Genes: acadm
   Evidence: PMID 9819701

162. Beta Oxidation of Long Chain Fatty Acid (Odd Chain), EC 1.3.99.3
   7 CoA + 7 FAD + 7 H2O + heptadecanoyl-CoA + 7 NAD+ => 7 acetyl-CoA + 7 FADH2 + 7 H+ + 7 NADH + propanoyl-CoA  (mitochondria)
   Genes: acadm
   Evidence: PMID 2565344

163. Beta Oxidation of Fatty Acid, EC 4.2.1.74
   (6Z,9Z)-octadecadienoyl-CoA + 5 CoA + 3 FAD + 5 H2O + 5 NAD+ => 5 acetyl-CoA + 3 FADH2 + 5 H+ + 5 NADH + octanoyl-CoA  (mitochondria)
   Genes: acads or acadm

164. Beta Oxidation of Long Chain Fatty Acid, EC 4.2.1.74
   5 CoA + gamma-linolenoyl-CoA + 5 H2O + 5 NAD+ + 2 O2 => 5 acetyl-CoA + 5 H+ + 2 H2O2 + 5 NADH + octanoyl-CoA  (peroxisome)
   Genes: (acaa1 and acox1 and hsd17b4) or (acaa1 and acox1 and ehhadh)

165. Acetyl Coenzyme A C-Acyltransferase, EC 2.3.1.16
   3-oxo-all-cis-6,9,12,15,18-tetracosapentaenoyl-CoA + CoA + 2 H+ <=> acetyl-CoA + (7Z,10Z,13Z,16Z)-docosatetraenoyl-CoA  (peroxisome)
   Genes: acaa1
   Evidence: PMID 11734209

166. Beta Oxidation of Long Chain Fatty Acid, EC 4.2.1.74
   CoA + H2O + NAD+ + O2 + (7Z,10Z,13Z,16Z)-docosatetraenoyl-CoA => acetyl-CoA + arachidonyl-CoA + H+ + H2O2 + NADH  (peroxisome)
   Genes: (acaa1 and acox1 and hsd17b4) or (acaa1 and acox1 and ehhadh)

167. Palmitoyl Coenzyme A:L-Carnitine O-Palmitoyltransferase, EC 2.3.1.21
   arachidonyl-CoA + L-carnitine => CoA + arachidonyl-carnitine  (peroxisome)
   Genes: (cpt1aa or cpt1ab) and cpt2
   Evidence: PMID 1735445, 1988962, 2355017, 6361812, 7892212

168. Peroxisomal Acyl Coenzyme A Thioesterase, EC 4.1.1.65
   H2O + (7Z,10Z,13Z,16Z)-docosatetraenoyl-CoA => CoA + H+ + adrenic acid  (peroxisome)
   Genes: LOC109614640 or acot20
   Evidence: PMID 10944470

169. Fatty Acid Beta Oxidation (C8->C6), Peroxisomal
   CoA + H2O + NAD+ + O2 + octanoyl-CoA => acetyl-CoA + H+ + H2O2 + hexanoyl-CoA + NADH  (peroxisome)
   Genes: acaa1 and acox1 and ehhadh and hsd17b4
   Evidence: PMID 11411544

170. Fatty Acid Beta Oxidation (C6->C4), Peroxisomal
   CoA + H2O + hexanoyl-CoA + NAD+ + O2 => acetyl-CoA + butyryl-CoA + H+ + H2O2 + NADH  (peroxisome)
   Genes: acaa1 and acox1 and ehhadh and hsd17b4
   Evidence: PMID 11356164

171. Acylcoa Hydrolase, Peroxisome
   H2O + hexanoyl-CoA <=> CoA + H+ + Hexanoate (N-C6:0)  (peroxisome)

172. Beta Oxidation of Long Chain Fatty Acid, EC 4.2.1.74
   CoA + eicosanoyl-CoA + FAD + H2O + NAD+ => acetyl-CoA + FADH2 + H+ + NADH + stearoyl-CoA  (mitochondria)
   Genes: acads or acadm

173. Beta Oxidation of Long Chain Fatty Acid, EC 1.3.99.3
   CoA + FAD + H2O + NAD+ + stearoyl-CoA => acetyl-CoA + FADH2 + H+ + NADH + palmitoyl-CoA  (mitochondria)
   Genes: acads or acadm
   Evidence: PMID 2565344, 3035565

174. Beta Oxidation of Long Chain Fatty Acid, EC 1.3.99.3
   7 CoA + 7 FAD + 7 H2O + 7 NAD+ + palmitoyl-CoA => 8 acetyl-CoA + 7 FADH2 + 7 H+ + 7 NADH  (mitochondria)
   Genes: acads or acadm
   Evidence: PMID 2565344, 3035565

175. Beta Oxidation of Long Chain Fatty Acid, EC 4.2.1.74
   4 CoA + 4 FAD + 4 H2O + 4 NAD+ + palmitoyl-CoA => 4 acetyl-CoA + 4 FADH2 + 4 H+ + 4 NADH + octanoyl-CoA  (mitochondria)
   Genes: acads or acadm

176. Palmitoyl Coenzyme A:Oxygen 2-Oxidoreductase, EC 1.3.99.3
   palmitoyl-CoA + ubiquinone => (2E)-hexadecenoyl-CoA + ubiquinol  (mitochondria)
   Genes: acadl or acadvl or acox1 or acox3 or acadm
   Evidence: PMID 17603022, 1774065, 3597357, 6240978, 7876265

177. Fatty Acid Beta Oxidation (C16->C14), Mitochondrial
   CoA + FAD + H2O + NAD+ + palmitoyl-CoA => acetyl-CoA + FADH2 + H+ + myristoyl-CoA + NADH  (mitochondria)
   Genes: hadhab and acadvl and hadhb
   Evidence: PMID 20195903, 20490924

178. Beta Oxidation of Long Chain Fatty Acid, EC 1.3.99.3
   6 CoA + 6 FAD + 6 H2O + myristoyl-CoA + 6 NAD+ => 7 acetyl-CoA + 6 FADH2 + 6 H+ + 6 NADH  (mitochondria)
   Genes: acads or acadm
   Evidence: PMID 2565344

179. Trans-Tetradec-2-Enoyl Coenzyme A Reductase, EC 1.3.1.38
   myristoyl-CoA + NADP+ <=> (2E)-tetradecenoyl-CoA + H+ + NADPH  (mitochondria)
   Genes: pecr or mecr
   Evidence: PMID 12654921

180. Acyl-CoA Oxidase, EC 1.3.3.6
   myristoyl-CoA + ubiquinone => (2E)-tetradecenoyl-CoA + ubiquinol  (mitochondria)
   Genes: acox1 or acox3
   Evidence: PMID 17603022, 1774065, 3597357, 6240978, 7876265

181. Fatty Acid Beta Oxidation (C14->C12), Mitochondrial
   CoA + FAD + H2O + myristoyl-CoA + NAD+ => acetyl-CoA + FADH2 + H+ + lauroyl-CoA + NADH  (mitochondria)
   Genes: hadhab and acadvl and hadhb
   Evidence: PMID 20195903, 20490924

182. Trans-Dodec-2-Enoyl Coenzyme A Reductase, EC 1.3.1.38
   lauroyl-CoA + NADP+ <=> (2E)-dodecenoyl-CoA + H+ + NADPH  (mitochondria)
   Genes: pecr or mecr
   Evidence: PMID 12654921

183. Acyl-CoA Oxidase, EC 1.3.3.6
   lauroyl-CoA + ubiquinone => (2E)-dodecenoyl-CoA + ubiquinol  (mitochondria)
   Genes: acox1 or acox3
   Evidence: PMID 17603022, 1774065, 3597357, 6240978, 7876265

184. Fatty Acid Beta Oxidation (C12->C10), Mitochondrial
   CoA + FAD + H2O + lauroyl-CoA + NAD+ => acetyl-CoA + decanoyl-CoA + FADH2 + H+ + NADH  (mitochondria)
   Genes: acaa2 and echs1 and acadm and hadh
   Evidence: PMID 20195903, 20490924

185. Trans-Dec-2-Enoyl Coenzyme A Reductase, EC 1.3.1.38
   decanoyl-CoA + NADP+ <=> (2E)-decenoyl-CoA + H+ + NADPH  (mitochondria)
   Genes: pecr or mecr
   Evidence: PMID 12654921

Subsystem: Fatty acid oxidation